Flavonoid, isoflavonoid, and polyphenol metabolism in Bacillus atrophaeus Detrick 3
Subsystem of AGORA2 Bacillus atrophaeus Detrick 3, a genome-scale metabolic model of Bacillus atrophaeus Detrick 3, version 2.01. It holds 20 reactions and 14 genes.

reaction | equation | compartment | EC | gene rule | PMID
S-Adenosyl-L-methionine:zymosterol C-methyltransferase | S-Adenosyl-L-methionine + zymosterol <-> S-Adenosyl-L-homocysteine + Fecosterol + H+ | cytosol | - | WP_003325704.1 or BATRDET3_RS03905 | -
S-Adenosyl-L-methionine: Cycloartenol Methyltransferase | S-Adenosyl-L-methionine + Cycloartenol <-> 24-Methylenecycloartanol + S-Adenosyl-L-homocysteine + H+ | cytosol | - | WP_003325704.1 or BATRDET3_RS03905 | -
S-adenosyl-L-methionine:16-methoxy-2,3-dihydro-3-hydroxytabersonine N-methyltransferase | 16-Methoxy-2,3-dihydro-3-hydroxytabersonine + S-Adenosyl-L-methionine <-> S-Adenosyl-L-homocysteine + Deacetoxyvindoline + H+ | cytosol | - | WP_003325633.1 or BATRDET3_RS01135 | -
Deoxylimonate A-ring-lactonohydrolase | Deoxylimonate + H2O <-> Deoxylimononic acid D-ring-lactone + H+ | cytosol | - | BATRDET3_RS12775 | -
hydroxycinnamoyl-CoA:anthocyanidin 3,5-diglucoside 5-O-glucoside-6-O-hydroxycinnamoyltransferase | Caffeoyl-CoA + Pelargonidin 3,5-di-beta-D-glucoside <-> CoA + H+ + Pelargonidin 3-glucoside 5-caffeoylglucoside | cytosol | - | BATRDET3_RS00135 | -
hydroxycinnamoyl-CoA:anthocyanidin 3,5-diglucoside 5-O-glucoside-6-O-hydroxycinnamoyltransferase | Caffeoyl-CoA + Delphinidin 3,5-diglucoside <-> CoA + Delphinidin 3-glucoside 5-caffoyl-glucoside + H+ | cytosol | - | BATRDET3_RS00135 | -
hydroxycinnamoyl-CoA:anthocyanidin 3,5-diglucoside 5-O-glucoside-6-O-hydroxycinnamoyltransferase | 4-coumaroyl-CoA(4-) + Pelargonidin 3,5-di-beta-D-glucoside <-> Pelargonidin 3-O-beta-D-glucoside 5-O-(6-coumaroyl-beta-D-glucoside) + CoA | cytosol | - | BATRDET3_RS00135 | -
hydroxycinnamoyl-CoA:anthocyanidin 3,5-diglucoside 5-O-glucoside-6-O-hydroxycinnamoyltransferase | 4-coumaroyl-CoA(4-) + Delphinidin 3,5-diglucoside <-> Delphinidin 3-O-beta-D-glucoside 5-O-(6-coumaroyl-beta-D-glucoside) + CoA | cytosol | - | BATRDET3_RS00135 | -
hydroxycinnamoyl-CoA:anthocyanidin 3,5-diglucoside 5-O-glucoside-6-O-hydroxycinnamoyltransferase | Caffeoyl-CoA + Cyanin <-> Cyanidin 3-glucoside 5-caffeoylglucoside + CoA + H+ | cytosol | - | BATRDET3_RS00135 | -
hydroxycinnamoyl-CoA:anthocyanidin 3,5-diglucoside 5-O-glucoside-6-O-hydroxycinnamoyltransferase | 4-coumaroyl-CoA(4-) + Cyanin <-> Cyanidin 3-O-beta-D-glucoside 5-O-(6-coumaroyl-beta-D-glucoside) + CoA | cytosol | - | BATRDET3_RS00135 | -
Kievitone-hydrate hydro-lyase | Kievitone hydrate <-> H2O + Kievitone | cytosol | - | BATRDET3_RS04865 | -
4-Methylcatechol:oxygen 2,3-oxidoreductase(decyclizing) | 4-Methylcatechol + O2 <-> 2-Hydroxy-5-methyl-cis,cis-muconic semialdehyde + H+ | cytosol | - | WP_004430549.1 | -
3-Methylcatechol:oxygen 2,3-oxidoreductase(decyclizing) | 3-Methylcatechol + O2 <-> 2-Hydroxy-6-oxo-hept-2,4-dienoate + H+ | cytosol | - | WP_004430549.1 | -
(R)-mandelate:NAD+ 2-oxidoreductase | NAD+ + (R)-Mandelate <-> Benzoylformate + H+ + NADH | cytosol | - | WP_003328886.1 or BATRDET3_RS14730 | -
Phaseollidin-hydrate hydro-lyase | Phaseollidin hydrate <-> H2O + Phaseollidin | cytosol | - | BATRDET3_RS09215 | -
quinolin-2-ol, NADH:oxygen oxidoreductase (5,6-hydroxylating) | 2-Quinolinol + H+ + NADH + O2 -> 2,5,6-Trihydroxy-5,6-dihydroquinoline + NAD+ | cytosol | - | ytvA | -
quercetin:oxygen 2,3-oxidoreductase (decyclizing) | O2 + Quercetin <-> 2-Protocatechoylphloroglucinolcarboxylate + carbon monoxide | cytosol | - | BATRDET3_RS08885 or WP_003326188.1 | -
(R)-(+)-Citronellal:NAD+ Oxidoreductase | H2O + NAD+ + (R)-(+)-Citronellal <-> Citronellate + 2 H+ + NADH | cytosol | - | WP_003328886.1 or BATRDET3_RS14730 | -
(S)-(-)-Citronellal:NAD+ Oxidoreductase | H2O + NAD+ + (S)-3,7-Dimethyloct-6-enal <-> Citronellate + 2 H+ + NADH | cytosol | - | BATRDET3_RS14730 or WP_003328886.1 | -
3-Vinylcatechol 1,2-dioxygenase | 3-Vinylcatechol + O2 <-> 2-Hydroxy-6-oxoocta-2,4,7-trienoate + H+ | cytosol | - | WP_004430549.1 | -

Genes: WP_003325704.1, BATRDET3_RS03905, BATRDET3_RS12775, BATRDET3_RS00135, BATRDET3_RS04865, WP_004430549.1, WP_003325633.1, BATRDET3_RS01135, WP_003328886.1, BATRDET3_RS14730, BATRDET3_RS09215, ytvA, BATRDET3_RS08885, WP_003326188.1